A KEGG organism pathway
Organism: Renibacterium salmoninarum (Prokaryotes > Bacteria > Actinomycetota > Renibacterium)
The steps and any description are KEGG's general ones. This genome's genes are matched to them by orthology.

Reaction sequence 1 (genes listed for only part of it)
(1) GTP => 2,5-Diamino-6-(5-phospho-D-ribosylamino)pyrimidin-4(3H)-one. GTP + 4 H2O <=> Formate + 2,5-Diamino-6-(5-phospho-D-ribosylamino)pyrimidin-4(3H)-one + 2 Orthophosphate (R00425, EC 3.5.4.25). Catalysed by GTP cyclohydrolase II: RSal33209_2345.
(2) 2,5-Diamino-6-(5-phospho-D-ribosylamino)pyrimidin-4(3H)-one => 5-Amino-6-(5'-phosphoribosylamino)uracil. 2,5-Diamino-6-(5-phospho-D-ribosylamino)pyrimidin-4(3H)-one + H2O <=> 5-Amino-6-(5'-phosphoribosylamino)uracil + Ammonia (R03459, EC 3.5.4.26). Catalysed by diaminohydroxyphosphoribosylaminopyrimidine deaminase / 5-amino-6-(5-phosphoribosylamino)uracil reductase: ribD (RSal33209_2348).
(3) 5-Amino-6-(5'-phosphoribosylamino)uracil => 5-Amino-6-(5'-phospho-D-ribitylamino)uracil. 5-Amino-6-(5'-phospho-D-ribitylamino)uracil + NADP+ <=> 5-Amino-6-(5'-phosphoribosylamino)uracil + NADPH + H+ (R03458, EC 1.1.1.193). Catalysed by diaminohydroxyphosphoribosylaminopyrimidine deaminase / 5-amino-6-(5-phosphoribosylamino)uracil reductase: ribD.
(4) 5-Amino-6-(5'-phospho-D-ribitylamino)uracil => 5-Amino-6-(1-D-ribitylamino)uracil. Reaction R07280. No gene is listed for this step.
(5) New starting compound: D-Ribulose 5-phosphate => L-3,4-Dihydroxybutan-2-one 4-phosphate. D-Ribulose 5-phosphate <=> L-3,4-Dihydroxybutan-2-one 4-phosphate + Formate (R07281, EC 4.1.99.12). Catalysed by 3,4-dihydroxy 2-butanone 4-phosphate synthase: RSal33209_2346.
(6) 5-Amino-6-(1-D-ribitylamino)uracil + L-3,4-Dihydroxybutan-2-one 4-phosphate => 6,7-Dimethyl-8-(D-ribityl)lumazine. 5-Amino-6-(1-D-ribitylamino)uracil + L-3,4-Dihydroxybutan-2-one 4-phosphate <=> 6,7-Dimethyl-8-(D-ribityl)lumazine + 2 H2O + Orthophosphate (R04457, EC 2.5.1.78). Catalysed by 6,7-dimethyl-8-ribityllumazine synthase: RSal33209_2344.
(7) 6,7-Dimethyl-8-(D-ribityl)lumazine => Riboflavin. 2 6,7-Dimethyl-8-(D-ribityl)lumazine <=> Riboflavin + 5-Amino-6-(1-D-ribitylamino)uracil (R00066, EC 2.5.1.9). Catalysed by riboflavin synthase: RSal33209_2347.
(8) Riboflavin => FMN. ATP + Riboflavin <=> ADP + FMN (R00549, EC 2.7.1.26). Catalysed by riboflavin kinase / FMN adenylyltransferase: RSal33209_0668.
(9) FMN => FAD. ATP + FMN <=> Diphosphate + FAD (R00161, EC 2.7.7.2). Catalysed by riboflavin kinase / FMN adenylyltransferase: RSal33209_0668.

Further reactions
- FMN => Reduced FMN. Reduced FMN + NADP+ <=> FMN + NADPH + H+ (R05706, EC 1.5.1.38). Catalysed by FMN reductase: RSal33209_0220.

Name of this pathway: Riboflavin metabolism - Renibacterium salmoninarum
KEGG pathway rsa00740
Class: Metabolism > Metabolism of cofactors and vitamins
